L-serine biosynthesis in [Clostridium] scindens ATCC 35704

Class: Amino-acid biosynthesis. Proteins placed by automatic annotation (unreviewed entries).

Sub-pathway: L-serine from 3-phospho-D-glycerate
Step 1 of 3: phosphoglycerate dehydrogenase (EC 1.1.1.95); 2-oxoglutarate reductase (EC 1.1.1.399). Genes: serA (HDCHBGLK_02851, B0NB84)
  (2R)-3-phosphoglycerate + NAD(+) = 3-phosphooxypyruvate + NADH + H(+) [RHEA:12641]
  (R)-2-hydroxyglutarate + NAD(+) = 2-oxoglutarate + NADH + H(+) [RHEA:49612]
Step 2 of 3: phosphoserine transaminase (EC 2.6.1.52). Genes: serC (HDCHBGLK_02850, B0NB85)
  O-phospho-L-serine + 2-oxoglutarate = 3-phosphooxypyruvate + L-glutamate [RHEA:14329]
  4-(phosphooxy)-L-threonine + 2-oxoglutarate = (R)-3-hydroxy-2-oxo-4-phosphooxybutanoate + L-glutamate [RHEA:16573]
